Lipoprotein biosynthesis (diacylglyceryl transfer) in Secundilactobacillus mixtipabuli

Class: Protein modification. Proteins placed by automatic annotation (unreviewed entries).

Member: phosphatidylglycerol--prolipoprotein diacylglyceryl transferase (EC 2.5.1.145). Genes: lgt (IWT30_01756, A0A1Z5IDH2)
  L-cysteinyl-[prolipoprotein] + a 1,2-diacyl-sn-glycero-3-phospho-(1'-sn-glycerol) = an S-1,2-diacyl-sn-glyceryl-L-cysteinyl-[prolipoprotein] + sn-glycerol 1-phosphate + H(+) [RHEA:56712]
